Organism: SAR86 cluster bacterium SAR86E. Proteins placed by automatic annotation (unreviewed entries).

Member: 5-amino-6-(D-ribitylamino)uracil--L-tyrosine 4-hydroxyphenyl transferase (EC 2.5.1.147); 7,8-didemethyl-8-hydroxy-5-deazariboflavin synthase (EC 4.3.1.32). Genes: B273_0206 (K6H3M7)
  5-amino-6-(D-ribitylamino)uracil + L-tyrosine + S-adenosyl-L-methionine = 5-amino-5-(4-hydroxybenzyl)-6-(D-ribitylimino)-5,6-dihydrouracil + 2-iminoacetate + 5'-deoxyadenosine + L-methionine + H(+) [RHEA:55200]
  5-amino-5-(4-hydroxybenzyl)-6-(D-ribitylimino)-5,6-dihydrouracil + S-adenosyl-L-methionine = 7,8-didemethyl-8-hydroxy-5-deazariboflavin + 5'-deoxyadenosine + L-methionine + NH4(+) + H(+) [RHEA:55204]

Pathway: coenzyme F0 biosynthesis (cofactor biosynthesis) in SAR86 cluster bacterium SAR86E.
